Pathway: Mismatch repair - Argiope bruennichi (wasp spider)
KEGG pathway abru03430
Organism: Argiope bruennichi (wasp spider) (Eukaryotes > Animals > other Arthropods > Chelicerates)
Derived from the reference map by orthology, which does not show that the pathway is active here.
Class: Genetic Information Processing > Replication and repair

[Genes]
  mtSSB (129972930): single-stranded DNA-binding protein, mitochondrial-like isoform X1 [K03111]
  Pms2 (129976574): mismatch repair endonuclease PMS2-like isoform X1 [K10858]
  Mlh1 (129975845): DNA mismatch repair protein Mlh1-like [K08734]
  Msh6 (129960899): DNA mismatch repair protein Msh6-like [K08737]
  129960777: DNA mismatch repair protein Msh2-like [K08735]
  129961961: DNA mismatch repair protein Msh3-like [K08736]
  Gnf1 (129966149): replication factor C subunit 1-like [K10754]
  RfC4 (129984665): replication factor C subunit 2-like [K10755]
  129971656: replication factor C subunit 4-like [K10755]
  RfC38 (129966061): replication factor C subunit 3-like [K10756]
  RfC3 (129967103): replication factor C subunit 5-like [K10756]
  PCNA (129963167): proliferating cell nuclear antigen-like [K04802]
  tos (129989316): exonuclease 1-like isoform X1 [K10746; EC 3.1.-.-]
  129984264: replication protein A 70 kDa DNA-binding subunit-like [K07466]
  129972941: replication protein A 70 kDa DNA-binding subunit-like [K07466]
  129963264: replication protein A 32 kDa subunit-like [K10739]
  129963447: replication protein A 32 kDa subunit-A-like [K10739]
  129963895: replication protein A 14 kDa subunit-like [K10740]
  PolD1 (129975241): DNA polymerase delta catalytic subunit-like [K02327; EC 2.7.7.7]
  PolD2 (129962109): DNA polymerase delta subunit 2-like [K02328]
  129969003: DNA polymerase delta subunit 3-like [K03504]
  DNAlig1 (129966970): DNA ligase 1-like [K10747; EC 6.5.1.1, 6.5.1.6, 6.5.1.7]
